Spermidine biosynthesis in Paenibacillus lautus

Class: Amine and polyamine biosynthesis. Proteins placed by automatic annotation (unreviewed entries).

Sub-pathway: spermidine from putrescine
Step 1 of 1: spermidine synthase (EC 2.5.1.16). Genes: speE (D5F53_29125, A0A2A5LA14)
  S-adenosyl 3-(methylsulfanyl)propylamine + putrescine = S-methyl-5'-thioadenosine + spermidine + H(+) [RHEA:12721]
